Organism: Streptomyces phaeolivaceus. Proteins placed by automatic annotation (unreviewed entries).

Sub-pathway: malonyl-CoA from acetyl-CoA
Step 1 of 1: acetyl-CoA carboxytransferase (EC 2.1.3.15). Genes: F9278_13115 (A0A5P8K167)
  N(6)-carboxybiotinyl-L-lysyl-[protein] + acetyl-CoA = N(6)-biotinyl-L-lysyl-[protein] + malonyl-CoA [RHEA:54728]

Pathway: malonyl-CoA biosynthesis (lipid metabolism) in Streptomyces phaeolivaceus.
